Biotin biosynthesis in Stigmatella aurantiaca DW43-1

Genome GCF_000165485.1 (Myxococcota); 7 of 8 orthologous groups present.

- UbiE, Ubiquinone/menaquinone biosynthesis C-methylase UbiE/MenG (COG2226): STAUR_RS00125 (WP_002610180.1, 281 aa), STAUR_RS01730 (WP_002613359.1, 282 aa), STAUR_RS03670 (WP_002612705.1, 284 aa), STAUR_RS03780 (WP_002612721.1, 242 aa), STAUR_RS13735 (WP_013375431.1, 298 aa), STAUR_RS16410 (WP_232293850.1, 263 aa), STAUR_RS17865 (WP_002612668.1, 252 aa), STAUR_RS19075 (WP_232293410.1, 226 aa), STAUR_RS19260 (WP_002614172.1, 273 aa), STAUR_RS20905 (WP_002617500.1, 242 aa), STAUR_RS20970 (WP_002618112.1, 247 aa), STAUR_RS21425 (WP_013376196.1, 244 aa), STAUR_RS22750 (WP_013376355.1, 238 aa), STAUR_RS23015 (WP_002612942.1, 399 aa), STAUR_RS23110 (WP_002612944.1, 290 aa), STAUR_RS23360 (WP_187323516.1, 263 aa), STAUR_RS24015 (WP_013376496.1, 338 aa), STAUR_RS28540 (WP_002616207.1, 251 aa), STAUR_RS30140 (WP_157601379.1, 220 aa), STAUR_RS31215 (WP_013377262.1, 260 aa), STAUR_RS33635 (WP_013377505.1, 245 aa), STAUR_RS34190 (WP_269744443.1, 252 aa), STAUR_RS36130 (WP_002619525.1, 216 aa), STAUR_RS36535 (WP_002609685.1, 283 aa), STAUR_RS37180 (WP_002616296.1, 340 aa), STAUR_RS39025 (WP_002613880.1, 278 aa), STAUR_RS39840 (WP_002611997.1, 427 aa)
- CypX, Cytochrome P450 (COG2124; EC 1.14.14.46): STAUR_RS00130 (WP_002610225.1, 446 aa), STAUR_RS01265 (WP_002618238.1, 412 aa), STAUR_RS01270 (WP_232293765.1, 361 aa), STAUR_RS01995 (WP_232293474.1, 405 aa), STAUR_RS02635 (WP_013374206.1, 449 aa), STAUR_RS04070 (WP_013374360.1, 406 aa), STAUR_RS07675 (WP_232293111.1, 372 aa), STAUR_RS08005 (WP_013374792.1, 396 aa), STAUR_RS09220 (WP_013374916.1, 409 aa), STAUR_RS09975 (WP_002616029.1, 452 aa), STAUR_RS17635 (WP_002619158.1, 413 aa), STAUR_RS25680 (WP_002614537.1, 445 aa), STAUR_RS25685 (WP_002614536.1, 436 aa), STAUR_RS25715 (WP_013376684.1, 463 aa), STAUR_RS26215 (WP_002611914.1, 416 aa), STAUR_RS30035 (WP_002617102.1, 411 aa), STAUR_RS33840 (WP_002614234.1, 409 aa), STAUR_RS35780 (WP_002611714.1, 395 aa)
  a C2-C8-saturated long-chain fatty acyl-[ACP] + 2 reduced [flavodoxin] + 3 O2 = 6-carboxyhexanoyl-[ACP] + a fatty aldehyde + 2 oxidized [flavodoxin] + 3 H2O + 3 H(+)
- BioF, 7-keto-8-aminopelargonate synthetase (COG0156; EC 2.3.1.47): STAUR_RS09270 (WP_232293405.1, 392 aa), STAUR_RS20895 (WP_013376140.1, 517 aa)
  6-carboxyhexanoyl-[ACP] + L-alanine + H(+) = (8S)-8-amino-7-oxononanoate + holo-[ACP] + CO2
- BioA, Adenosylmethionine-8-amino-7-oxononanoate aminotransferase (COG0161; EC 2.6.1.62): STAUR_RS07800 (WP_187323579.1, 453 aa), STAUR_RS40330 (WP_037583763.1, 443 aa)
  (8S)-8-amino-7-oxononanoate + S-adenosyl-L-methionine = S-adenosyl-4-methylsulfanyl-2-oxobutanoate + (7R,8S)-7,8-diammoniononanoate
- BioD, Dethiobiotin synthetase (COG0132; EC 6.3.3.3): STAUR_RS09275 (WP_013374922.1, 230 aa)
  (7R,8S)-7,8-diammoniononanoate + CO2 + ATP = (4R,5S)-dethiobiotin + ADP + phosphate + 3 H(+)
- BioB, Biotin synthase (COG0502; EC 2.8.1.6): STAUR_RS09265 (WP_002613864.1, 341 aa)
  (4R,5S)-dethiobiotin + (sulfur carrier)-SH + 2 reduced [2Fe-2S]-[ferredoxin] + 2 S-adenosyl-L-methionine = (sulfur carrier)-H + biotin + 2 5'-deoxyadenosine + 2 L-methionine + 2 oxidized [2Fe-2S]-[ferredoxin]
- BirA2, Biotin-protein ligase (COG0340; EC 6.3.4.15): STAUR_RS22630 (WP_002611424.1, 336 aa)
  biotin + L-lysyl-[protein] + ATP = N(6)-biotinyl-L-lysyl-[protein] + AMP + diphosphate + H(+)
Not found in this genome: BioW (COG1424)
